Pathway: HIF-1 signaling pathway - Rhinolophus ferrumequinum (greater horseshoe bat)
KEGG pathway rfq04066
Organism: Rhinolophus ferrumequinum (greater horseshoe bat) (Eukaryotes > Animals > Mammals > Chiroptera)
Projected from a reference pathway through KEGG orthologs, so not all of it need apply to this organism.
Class: Environmental Information Processing > Signal transduction

Hypoxia-inducible factor 1 (HIF-1) is a transcription factor that functions as a master regulator of oxygen homeostasis. It consists of two subunits: an inducibly-expressed HIF-1alpha subunit and a constitutively-expressed HIF-1beta subunit. Under normoxia, HIF-1 alpha undergoes hydroxylation at specific prolyl residues which leads to an immediate ubiquitination and subsequent proteasomal degradation of the subunit. In contrast, under hypoxia, HIF-1 alpha subunit becomes stable and interacts with coactivators such as p300/CBP to modulate its transcriptional activity. Eventually, HIF-1 acts as a master regulator of numerous hypoxia-inducible genes under hypoxic conditions. The target genes of HIF-1 encode proteins that increase O2 delivery and mediate adaptive responses to O2 deprivation. Despite its name, HIF-1 is induced not only in response to reduced oxygen availability but also by other stimulants, such as nitric oxide, or various growth factors.

[Interactions and regulation (reference wiring, genes placed by orthology)]
  IL6 activates IL6R.
  IL6R indirectly activates STAT3.
  STAT3 induces expression of HIF1A.
  IFNG activates IFNGR1/IFNGR2.
  IFNGR1/IFNGR2 indirectly activates RELA/NFKB1.
  RELA/NFKB1 induces expression of HIF1A.
  INS/EGF/IGF1 activates INSR group (INSR, EGFR, IGF1R, ERBB2).
  INSR group indirectly activates MAP2K1/MAP2K2 and PIK3CD group (PIK3CD, PIK3CA, PIK3CB, PIK3R3, PIK3R1, PIK3R2).
  MAP2K1/MAP2K2 activates MAPK1.
  MAPK1 activates MKNK1/MKNK2.
  MAPK1 inhibits EIF4EBP1.
  MKNK1/MKNK2 activates EIF4E2 group (EIF4E2, EIF4E, EIF4E1B, 117036900 [EIF4E]).
  EIF4EBP1 inhibits EIF4E2 group.
  PIK3CD group activates AKT3/AKT2/AKT1.
  AKT3/AKT2/AKT1 indirectly activates MTOR.
  MTOR activates RPS6KB1/RPS6KB2.
  MTOR inhibits EIF4EBP1.
  RPS6KB1/RPS6KB2 activates RPS6 group (RPS6, 117025836 [RP-S6e], 117021695 [RP-S6e], 117030712 [RP-S6e], 117030948 [RP-S6e], 117017028 [RP-S6e]).
  Lipopolysaccharide activates TLR4.
  TLR4 indirectly activates RELA/NFKB1.
  The complex of VHL + RBX1 + ELOB/117025705 [ELOB] + ELOC inhibits HIF1A by ubiquitination.
  Nitric oxide inhibits EGLN1/EGLN2/EGLN3.
  EGLN1/EGLN2/EGLN3 activates HIF1A.
  Oxygen activates EGLN1/EGLN2/EGLN3.
  Fe2+ activates EGLN1/EGLN2/EGLN3.
  The complex of ARNT + CREBBP/EP300 + HIF1A induces expression of TIMP1, LTBR, EPO, 117037206 [TF]/117037207 [TF], TFRC, VEGFA, FLT1/117026978 [FLT1], EGF, SERPINE1, ANGPT1/ANGPT2/ANGPT4, TEK, EDN1, NOS2, NOS3, HMOX1, NPPA, SLC2A1, PDK1, HK2 group (HK2, HKDC1, HK1, HK3), PFKP/PFKM/PFKL, GAPDH group (GAPDH, 117018745 [GAPDH], 117029436 [GAPDH], 117037294 [GAPDH], 117037790 [GAPDH]), ALDOA/ALDOC/ALDOB, PGK2/PGK1/117026843 [PGK], PFKFB3, LDHB group (LDHB, 117025198 [LDH], 117033104 [LDH], 117012103 [LDH], 117034307 [LDH], 117034517 [LDH], 117020741 [LDH], 117029673 [LDH], 117030307 [LDH], 117030373 [LDH], 117038106 [LDH]), BCL2, CDKN1A/CDKN1B and ENO1 group (ENO1, ENO2, ENO3, 117026815 [ENO1_2_3]).
  Ascorbate activates EGLN1/EGLN2/EGLN3.
  2-Oxoglutarate activates EGLN1/EGLN2/EGLN3.
  CYBB activates Superoxide.
  Superoxide activates PLCG1/PLCG2.
  PLCG1/PLCG2 activates Diacylglycerol and D-myo-Inositol 1,4,5-trisphosphate.
  Diacylglycerol activates PRKCA/PRKCB/PRKCG.
  PRKCA/PRKCB/PRKCG activates MTOR.
  PRKCA/PRKCB/PRKCG inhibits EGLN1/EGLN2/EGLN3.
  Calcium cation activates CAMK2B group (CAMK2B, CAMK2G, CAMK2A, CAMK2D).
  CAMK2B group activates CREBBP/EP300.
  PDK1 inhibits PDHA2/PDHA1/PDHB by phosphorylation.

[Genes]
  IL6 (117012414): interleukin-6 [K05405]
  IL6R (117014426): interleukin-6 receptor subunit alpha isoform X1 [K05055]
  STAT3 (117013100): signal transducer and activator of transcription 3 isoform X1 [K04692]
  TLR4 (117032253): toll-like receptor 4 [K10160]
  IFNG (117029185): interferon gamma [K04687]
  IFNGR1 (117020615): interferon gamma receptor 1 [K05132]
  IFNGR2 (117036042): interferon gamma receptor 2 [K05133]
  RELA (117030742): transcription factor p65 isoform X1 [K04735]
  NFKB1 (117022439): nuclear factor NF-kappa-B p105 subunit isoform X1 [K02580]
  INS (117030020): insulin [K04526]
  EGF (117021897): pro-epidermal growth factor isoform X1 [K04357]
  IGF1 (117028523): insulin-like growth factor I isoform X1 [K05459]
  INSR (117037841): insulin receptor isoform X1 [K04527; EC 2.7.10.1]
  EGFR (117012187): epidermal growth factor receptor isoform X1 [K04361; EC 2.7.10.1]
  IGF1R (117018797): insulin-like growth factor 1 receptor [K05087; EC 2.7.10.1]
  ERBB2 (117013264): receptor tyrosine-protein kinase erbB-2 [K05083; EC 2.7.10.1]
  MAP2K1 (117022968): dual specificity mitogen-activated protein kinase kinase 1 [K04368; EC 2.7.12.2]
  MAP2K2 (117037633): dual specificity mitogen-activated protein kinase kinase 2 [K04369; EC 2.7.12.2]
  MAPK1 (117017296): mitogen-activated protein kinase 1 [K04371; EC 2.7.11.24]
  MKNK1 (117026682): MAP kinase-interacting serine/threonine-protein kinase 1 [K04372; EC 2.7.11.1]
  MKNK2 (117037741): MAP kinase-interacting serine/threonine-protein kinase 2 isoform X1 [K04372; EC 2.7.11.1]
  PIK3CD (117027443): phosphatidylinositol 4,5-bisphosphate 3-kinase catalytic subunit delta isoform isoform X1 [K00922; EC 2.7.1.153]
  PIK3CA (117035064): phosphatidylinositol 4,5-bisphosphate 3-kinase catalytic subunit alpha isoform [K00922; EC 2.7.1.153]
  PIK3CB (117037029): phosphatidylinositol 4,5-bisphosphate 3-kinase catalytic subunit beta isoform [K00922; EC 2.7.1.153]
  PIK3R3 (117027160): phosphoinositide-3-kinase regulatory subunit alpha/beta/delta [K02649]
  PIK3R1 (117024531): phosphatidylinositol 3-kinase regulatory subunit alpha isoform X1 [K02649]
  PIK3R2 (117038261): phosphatidylinositol 3-kinase regulatory subunit beta isoform X1 [K02649]
  AKT3 (117018458): RAC-gamma serine/threonine-protein kinase isoform X1 [K04456; EC 2.7.11.1]
  AKT2 (117035083): RAC-beta serine/threonine-protein kinase [K04456; EC 2.7.11.1]
  AKT1 (117023560): RAC-alpha serine/threonine-protein kinase isoform X1 [K04456; EC 2.7.11.1]
  MTOR (117026614): serine/threonine-protein kinase mTOR [K07203; EC 2.7.11.1]
  EIF4EBP1 (117021620): eukaryotic translation initiation factor 4E-binding protein 1 [K07205]
  EIF4E2 (117025830): eukaryotic translation initiation factor 4E type 2 isoform X1 [K03259]
  EIF4E (117022153): eukaryotic translation initiation factor 4E [K03259]
  117036900: eukaryotic translation initiation factor 4E-like [K03259]
  EIF4E1B (117016787): eukaryotic translation initiation factor 4E type 1B isoform X1 [K03259]
  RPS6KB1 (117013759): ribosomal protein S6 kinase beta-1 isoform X1 [K04688; EC 2.7.11.1]
  RPS6KB2 (117029822): ribosomal protein S6 kinase beta-2 isoform X1 [K04688; EC 2.7.11.1]
  RPS6 (117032305): 40S ribosomal protein S6 [K02991]
  117025836: 40S ribosomal protein S6-like [K02991]
  117021695: 40S ribosomal protein S6-like [K02991]
  117030712: 40S ribosomal protein S6-like [K02991]
  117030948: 40S ribosomal protein S6-like [K02991]
  117017028: 40S ribosomal protein S6-like [K02991]
  HIF1A (117023595): hypoxia-inducible factor 1-alpha [K08268]
  VHL (117037218): von Hippel-Lindau disease tumor suppressor [K03871]
  RBX1 (117029081): E3 ubiquitin-protein ligase RBX1 [K03868; EC 2.3.2.32]
  ELOC (117034058): elongin-C [K03872]
  117025705: elongin-B [K03873]
  ELOB (117019481): elongin-B [K03873]
  CUL2 (117022486): cullin-2 [K03870]
  EGLN1 (117018559): egl nine homolog 1 isoform X1 [K09592; EC 1.14.11.29]
  EGLN2 (117035084): LOW QUALITY PROTEIN: egl nine homolog 2 [K09592; EC 1.14.11.29]
  EGLN3 (117024016): egl nine homolog 3 [K09592; EC 1.14.11.29]
  ARNT (117014588): aryl hydrocarbon receptor nuclear translocator isoform X1 [K09097]
  CREBBP (117019455): CREB-binding protein isoform X1 [K04498; EC 2.3.1.48]
  EP300 (117028155): histone acetyltransferase p300 [K04498; EC 2.3.1.48]
  CYBB (117023508): cytochrome b-245 heavy chain [K21421; EC 1.-.-.-]
  PLCG1 (117015909): 1-phosphatidylinositol 4,5-bisphosphate phosphodiesterase gamma-1 isoform X1 [K01116; EC 3.1.4.11]
  PLCG2 (117034806): 1-phosphatidylinositol 4,5-bisphosphate phosphodiesterase gamma-2 [K05859; EC 3.1.4.11]
  PRKCA (117012818): protein kinase C alpha type isoform X1 [K02677; EC 2.7.11.13]
  PRKCB (117019414): protein kinase C beta type isoform X1 [K19662; EC 2.7.11.13]
  PRKCG (117035150): protein kinase C gamma type [K19663; EC 2.7.11.13]
  CAMK2B (117012276): calcium/calmodulin-dependent protein kinase type II subunit beta isoform X1 [K04515; EC 2.7.11.17]
  CAMK2G (117035828): calcium/calmodulin-dependent protein kinase type II subunit gamma isoform X1 [K04515; EC 2.7.11.17]
  CAMK2A (117016683): calcium/calmodulin-dependent protein kinase type II subunit alpha isoform X1 [K04515; EC 2.7.11.17]
  CAMK2D (117038075): LOW QUALITY PROTEIN: calcium/calmodulin-dependent protein kinase type II subunit delta [K04515; EC 2.7.11.17]
  TIMP1 (117022270): metalloproteinase inhibitor 1 [K16451]
  LTBR (117028187): tumor necrosis factor receptor superfamily member 3 [K03159]
  EPO (117024646): erythropoietin [K05437]
  117037206: inhibitor of carbonic anhydrase-like [K14736]
  117037207: LOW QUALITY PROTEIN: serotransferrin-like [K14736]
  TFRC (117033503): transferrin receptor protein 1 isoform X1 [K06503]
  VEGFA (117016780): vascular endothelial growth factor A isoform X1 [K05448]
  117026978: vascular endothelial growth factor receptor kdr-like [K05096; EC 2.7.10.1]
  FLT1 (117021297): vascular endothelial growth factor receptor 1 [K05096; EC 2.7.10.1]
  SERPINE1 (117025318): plasminogen activator inhibitor 1 [K03982]
  ANGPT1 (117034118): angiopoietin-1 isoform X1 [K05465]
  ANGPT2 (117021387): angiopoietin-2 isoform X1 [K05466]
  ANGPT4 (117015886): angiopoietin-4 [K05467]
  TEK (117032285): angiopoietin-1 receptor isoform X1 [K05121; EC 2.7.10.1]
  EDN1 (117026585): endothelin-1 [K16366]
  NOS2 (117012675): nitric oxide synthase, inducible [K13241; EC 1.14.13.39]
  NOS3 (117018217): nitric oxide synthase, endothelial [K13242; EC 1.14.13.39]
  HMOX1 (117029268): heme oxygenase 1 [K00510; EC 1.14.14.18]
  NPPA (117027714): natriuretic peptides A [K12334]
  SLC2A1 (117027370): solute carrier family 2, facilitated glucose transporter member 1 [K07299]
  PDK1 (117026133): pyruvate dehydrogenase (acetyl-transferring) kinase isozyme 1, mitochondrial [K12077; EC 2.7.11.2]
  HK2 (117033209): hexokinase-2 [K00844; EC 2.7.1.1]
  HKDC1 (117035717): hexokinase HKDC1 [K00844; EC 2.7.1.1]
  HK1 (117036227): hexokinase-1 isoform X1 [K00844; EC 2.7.1.1]
  HK3 (117016808): hexokinase-3 isoform X1 [K00844; EC 2.7.1.1]
  PFKP (117019931): ATP-dependent 6-phosphofructokinase, platelet type isoform X1 [K00850; EC 2.7.1.11]
  PFKM (117028543): ATP-dependent 6-phosphofructokinase, muscle type [K00850; EC 2.7.1.11]
  PFKL (117037858): ATP-dependent 6-phosphofructokinase, liver type [K00850; EC 2.7.1.11]
  117018745: glyceraldehyde-3-phosphate dehydrogenase-like [K00134; EC 1.2.1.12]
  GAPDH (117029238): glyceraldehyde-3-phosphate dehydrogenase [K00134; EC 1.2.1.12]
  117029436: glyceraldehyde-3-phosphate dehydrogenase [K00134; EC 1.2.1.12]
  117037294: glyceraldehyde-3-phosphate dehydrogenase-like [K00134; EC 1.2.1.12]
  117037790: glyceraldehyde-3-phosphate dehydrogenase-like [K00134; EC 1.2.1.12]
  ALDOA (117019661): fructose-bisphosphate aldolase A [K01623; EC 4.1.2.13]
  ALDOC (117013629): fructose-bisphosphate aldolase C [K01623; EC 4.1.2.13]
  ALDOB (117031674): fructose-bisphosphate aldolase B [K01623; EC 4.1.2.13]
  117026815: alpha-enolase-like [K01689; EC 4.2.1.11]
  ENO1 (117026968): alpha-enolase [K01689; EC 4.2.1.11]
  ENO2 (117027996): gamma-enolase [K01689; EC 4.2.1.11]
  ENO3 (117014087): beta-enolase isoform X1 [K01689; EC 4.2.1.11]
  117026843: phosphoglycerate kinase 1 [K00927; EC 2.7.2.3]
  PGK2 (117020729): phosphoglycerate kinase 2 [K00927; EC 2.7.2.3]
  PGK1 (117028029): phosphoglycerate kinase 1 [K00927; EC 2.7.2.3]
  PFKFB3 (117019122): 6-phosphofructo-2-kinase/fructose-2, 6-bisphosphatase 3 isoform X1 [K01103; EC 2.7.1.105, 3.1.3.46]
  117025198: L-lactate dehydrogenase A chain-like [K00016; EC 1.1.1.27]
  117033104: uncharacterized protein LOC117033104 [K00016; EC 1.1.1.27]
  117012103: L-lactate dehydrogenase A chain-like isoform X1 [K00016; EC 1.1.1.27]
  117034307: L-lactate dehydrogenase A chain-like [K00016; EC 1.1.1.27]
  117034517: L-lactate dehydrogenase A chain-like [K00016; EC 1.1.1.27]
  117020741: LOW QUALITY PROTEIN: L-lactate dehydrogenase A-like 6B [K00016; EC 1.1.1.27]
  LDHB (117029227): LOW QUALITY PROTEIN: L-lactate dehydrogenase B chain [K00016; EC 1.1.1.27]
  117029673: LOW QUALITY PROTEIN: L-lactate dehydrogenase A-like 6A [K00016; EC 1.1.1.27]
  117030307: L-lactate dehydrogenase A chain [K00016; EC 1.1.1.27]
  117030373: L-lactate dehydrogenase C chain isoform X1 [K00016; EC 1.1.1.27]
  117038106: L-lactate dehydrogenase A-like 6B isoform X1 [K00016; EC 1.1.1.27]
  BCL2 (117011845): apoptosis regulator Bcl-2 [K02161]
  CDKN1A (117020319): cyclin-dependent kinase inhibitor 1 [K06625]
  CDKN1B (117029064): cyclin-dependent kinase inhibitor 1B [K06624]
  PDHA2 (117022395): pyruvate dehydrogenase E1 component subunit alpha, testis-specific form, mitochondrial isoform X1 [K00161; EC 1.2.4.1]
  PDHA1 (117022786): pyruvate dehydrogenase E1 component subunit alpha, somatic form, mitochondrial [K00161; EC 1.2.4.1]
  PDHB (117036892): pyruvate dehydrogenase E1 component subunit beta, mitochondrial [K00162; EC 1.2.4.1]

[Compounds on the reference map, across all species]
ATP; Oxygen; Pyruvate; Acetyl-CoA; 2-Oxoglutarate; D-Glucose; Ascorbate; Calcium cation; Diacylglycerol; (S)-Lactate; Lipopolysaccharide; Nitric oxide; Superoxide; D-myo-Inositol 1,4,5-trisphosphate; Fe2+

[Related pathways]
  Citrate cycle (TCA cycle); MAPK signaling pathway; Calcium signaling pathway; Ubiquitin mediated proteolysis; mTOR signaling pathway; PI3K-Akt signaling pathway; VEGF signaling pathway
